Organism: Lachnospira eligens ATCC 27750. Proteins placed by automatic annotation (unreviewed entries).

Other members. Genes: glgB (EUBELI_02045, C4Z5B9)

Pathway: glycogen biosynthesis (glycan biosynthesis) in Lachnospira eligens ATCC 27750.
